MapMan bin: RNA biosynthesis > transcriptional regulation > B3  transcription factor superfamily > transcription factor (REM)
Species: Oryza alta
Database: MapMan bin assignment (PLAZA 5.0)
Identifier: 15.5.5.2
Parent bin: RNA biosynthesis > transcriptional regulation > B3  transcription factor superfamily

Genes assigned to this bin (15):
- GWHGAZTO000830
- GWHGAZTO010838
- GWHGAZTO015670
- GWHGAZTO015676
- GWHGAZTO022473
- GWHGAZTO035420
- GWHGAZTO037315
- GWHGAZTO040451
- GWHGAZTO054065
- GWHGAZTO062950
- GWHGAZTO067536
- GWHGAZTO075479
- GWHGAZTO084333
- GWHGAZTO084334
- GWHGAZTO086179
